Organism: Homo sapiens
Evidence: text mining, prediction, high-throughput screens or automatic expansion of pathway diagrams; not curated as such by hand

Text-mined or predicted regulation:
1. Transcription factors without a cited paper, each regulates transcription of [this gene product]: AR [RegNetwork, TRED, DoRothEA confidence D]; CTCF, EGR1, FOXA1, GATA3 [PAZAR, DoRothEA confidence D]

Target: KLK15
Identifier: Q9H2R5
Protein name: Kallikrein-15